SapurV1A.0032s0450 targets
Salix purpurea, PlantRegMap

Method: promoter motif matches that lie in conserved elements or pass the FunTFBS conservation filter

Targets with a functional binding site (FunTFBS) (66):
SapurV1A.0006s0860, SapurV1A.0010s0690, SapurV1A.0016s0770, SapurV1A.0017s0330, SapurV1A.0019s0880, SapurV1A.0025s0820, SapurV1A.0027s0870, SapurV1A.0029s0260, SapurV1A.0033s0160, SapurV1A.0035s0090, SapurV1A.0054s0330, SapurV1A.0059s0360, SapurV1A.0081s0590, SapurV1A.0083s0060, SapurV1A.0094s0240, SapurV1A.0113s0030, SapurV1A.0124s0150, SapurV1A.0147s0410, SapurV1A.0202s0390, SapurV1A.0227s0010, SapurV1A.0231s0030, SapurV1A.0239s0380, SapurV1A.0240s0020, SapurV1A.0253s0080, SapurV1A.0264s0330,
SapurV1A.0266s0100, SapurV1A.0280s0160, SapurV1A.0280s0170, SapurV1A.0345s0070, SapurV1A.0361s0040, SapurV1A.0361s0170, SapurV1A.0363s0160, SapurV1A.0373s0010, SapurV1A.0379s0330, SapurV1A.0422s0150, SapurV1A.0434s0030, SapurV1A.0453s0020, SapurV1A.0499s0160, SapurV1A.0554s0060, SapurV1A.0586s0080, SapurV1A.0632s0160, SapurV1A.0649s0140, SapurV1A.0657s0150, SapurV1A.0751s0180, SapurV1A.0767s0040, SapurV1A.0804s0090, SapurV1A.0815s0050, SapurV1A.0850s0050, SapurV1A.0907s0070, SapurV1A.0957s0060,
SapurV1A.0957s0070, SapurV1A.1096s0050, SapurV1A.1122s0080, SapurV1A.1130s0060, SapurV1A.1488s0020, SapurV1A.1568s0020, SapurV1A.1592s0030, SapurV1A.1601s0040, SapurV1A.1662s0010, SapurV1A.1781s0030, SapurV1A.1879s0010, SapurV1A.2003s0070, SapurV1A.2062s0030, SapurV1A.2108s0020, SapurV1A.2583s0010, SapurV1A.2600s0010

Targets with a motif in a conserved element (196):
SapurV1A.2516s0020, SapurV1A.0418s0010, SapurV1A.1538s0020, SapurV1A.0594s0120, SapurV1A.3590s0010, SapurV1A.0166s0470, SapurV1A.0557s0280, SapurV1A.0105s0090, SapurV1A.0948s0120, SapurV1A.0011s0050, SapurV1A.0869s0140, SapurV1A.0179s0040, SapurV1A.0133s0170, SapurV1A.0196s0400, SapurV1A.0120s0270, SapurV1A.0189s0300, SapurV1A.0466s0150, SapurV1A.1037s0080, SapurV1A.0006s0850, SapurV1A.2746s0020, SapurV1A.1039s0010, SapurV1A.0036s0980, SapurV1A.0292s0060, SapurV1A.0194s0210, SapurV1A.0666s0070,
SapurV1A.1801s0030, SapurV1A.2581s0030, SapurV1A.0711s0110, SapurV1A.1249s0080, SapurV1A.0138s0040, SapurV1A.0353s0110, SapurV1A.0013s0760, SapurV1A.0269s0130, SapurV1A.0320s0030, SapurV1A.0022s0640, SapurV1A.0031s0110, SapurV1A.0450s0190, SapurV1A.0131s0090, SapurV1A.0499s0200, SapurV1A.1322s0010, SapurV1A.0133s0230, SapurV1A.0226s0110, SapurV1A.0381s0180, SapurV1A.0755s0200, SapurV1A.0096s0330, SapurV1A.0039s0360, SapurV1A.0673s0090, SapurV1A.3804s0010, SapurV1A.0768s0090, SapurV1A.0201s0240,
SapurV1A.0155s0060, SapurV1A.0002s0480, SapurV1A.1017s0080, SapurV1A.0515s0060, SapurV1A.0073s0220, SapurV1A.2317s0030, SapurV1A.0083s0510, SapurV1A.1549s0040, SapurV1A.2110s0010, SapurV1A.2217s0020, SapurV1A.0060s0700, SapurV1A.0189s0330, SapurV1A.0052s0080, SapurV1A.4018s0010, SapurV1A.0205s0180, SapurV1A.0216s0370, SapurV1A.0650s0090, SapurV1A.1188s0070, SapurV1A.0239s0400, SapurV1A.0202s0410, SapurV1A.0429s0180, SapurV1A.0242s0170, SapurV1A.0643s0040, SapurV1A.0197s0190, SapurV1A.0041s0070,
SapurV1A.0200s0050, SapurV1A.2122s0030, SapurV1A.0073s0440, SapurV1A.0095s0630, SapurV1A.0093s0260, SapurV1A.2916s0010, SapurV1A.0502s0210, SapurV1A.1759s0030, SapurV1A.1488s0030, SapurV1A.0542s0130, SapurV1A.0095s0140, SapurV1A.0376s0280, SapurV1A.0067s0420, SapurV1A.2600s0030, SapurV1A.0504s0010, SapurV1A.1579s0050, SapurV1A.0175s0060, SapurV1A.0673s0140, SapurV1A.0340s0190, SapurV1A.0178s0150, SapurV1A.0036s1000, SapurV1A.0521s0140, SapurV1A.2332s0010, SapurV1A.0199s0200, SapurV1A.0369s0440,
SapurV1A.0040s0210, SapurV1A.0155s0230, SapurV1A.0135s0330, SapurV1A.0261s0290, SapurV1A.0884s0020, SapurV1A.0091s0110, SapurV1A.0968s0020, SapurV1A.0042s0180, SapurV1A.1030s0090, SapurV1A.1197s0060, SapurV1A.0007s0810, SapurV1A.0271s0290, SapurV1A.1173s0110, SapurV1A.0490s0020, SapurV1A.1746s0020, SapurV1A.0113s0050, SapurV1A.1220s0070, SapurV1A.0536s0060, SapurV1A.0025s0300, SapurV1A.0045s0250, SapurV1A.0709s0060, SapurV1A.0039s0370, SapurV1A.0029s0180, SapurV1A.0069s0020, SapurV1A.0160s0100,
SapurV1A.0201s0260, SapurV1A.0119s0040, SapurV1A.0117s0310, SapurV1A.0459s0150, SapurV1A.0072s0230, SapurV1A.0005s0690, SapurV1A.0352s0190, SapurV1A.1179s0020, SapurV1A.0278s0110, SapurV1A.2197s0050, SapurV1A.1564s0060, SapurV1A.1729s0070, SapurV1A.0925s0060, SapurV1A.1171s0030, SapurV1A.0198s0080, SapurV1A.0353s0120, SapurV1A.0130s0320, SapurV1A.0483s0090, SapurV1A.0001s2330, SapurV1A.2969s0010, SapurV1A.0019s1020, SapurV1A.1722s0010, SapurV1A.0177s0230, SapurV1A.0250s0150, SapurV1A.2723s0010,
SapurV1A.0717s0130, SapurV1A.0029s0020, SapurV1A.0189s0310, SapurV1A.0863s0070, SapurV1A.0368s0330, SapurV1A.0126s0140, SapurV1A.0377s0160, SapurV1A.1412s0080, SapurV1A.0553s0120, SapurV1A.0389s0020, SapurV1A.0629s0180, SapurV1A.0199s0090, SapurV1A.0984s0050, SapurV1A.0858s0150, SapurV1A.0001s1010, SapurV1A.0045s0110, SapurV1A.0338s0160, SapurV1A.0828s0030, SapurV1A.0668s0060, SapurV1A.0007s0940, SapurV1A.0029s0030, SapurV1A.0054s0270, SapurV1A.0202s0300, SapurV1A.0720s0200, SapurV1A.0071s0440,
SapurV1A.1211s0090, SapurV1A.2187s0020, SapurV1A.0341s0070, SapurV1A.0018s0200, SapurV1A.0038s0180, SapurV1A.0010s0710, SapurV1A.0076s0380, SapurV1A.0007s0350, SapurV1A.0060s0520, SapurV1A.1463s0030, SapurV1A.0667s0120, SapurV1A.0430s0170, SapurV1A.0221s0080, SapurV1A.0511s0110, SapurV1A.0016s0130, SapurV1A.0289s0270, SapurV1A.0070s0180, SapurV1A.0921s0060, SapurV1A.3352s0020, SapurV1A.0541s0050, SapurV1A.0077s0410
